Pathway: Glycosylphosphatidylinositol (GPI)-anchor biosynthesis - Encephalitozoon cuniculi
KEGG pathway ecu00563
Organism: Encephalitozoon cuniculi (Eukaryotes > Fungi > Fungi incertae sedis > Microsporidia)
Projected from a reference pathway through KEGG orthologs, so not all of it need apply to this organism.
Class: Metabolism > Glycan biosynthesis and metabolism

Reactions:
* 1-Phosphatidyl-D-myo-inositol => (GlcNAc)1 (Ino-P)1. UDP-N-acetyl-D-glucosamine + 1-Phosphatidyl-D-myo-inositol <=> UDP + G00143 (R05916, EC 2.4.1.198). Catalysed by phosphatidylinositol N-acetylglucosaminyltransferase subunit A: ECU09_1210; phosphatidylinositol N-acetylglucosaminyltransferase subunit C: ECU03_1250.
* (GlcNAc)1 (Ino-P)1 => (GlcN)1 (Ino-P)1. G00143 + H2O <=> G00144 + Acetate (R05917, EC 3.5.1.89). Catalysed by N-acetylglucosaminylphosphatidylinositol deacetylase: ECU08_0300.
* (GlcN)1 (Ino(acyl)-P)1 (Man)1 <=> (GlcN)1 (Ino(acyl)-P)1 (Man)2. G00146 + Dolichyl phosphate D-mannose <=> G13128 + Dolichyl phosphate (R12350, EC 2.4.1.-). Catalysed by GPI mannosyltransferase 2: ECU09_0560.
* C22963 => C22964. C22963 + H2O <=> C22964 + Unsaturated fatty acid (R13394, EC 3.1.1.-). Catalysed by post-GPI attachment to proteins factor 3: ECU09_1170.
* C22966 => C22967. C22966 + H2O <=> C22967 + Unsaturated fatty acid (R13395, EC 3.1.1.-). Catalysed by post-GPI attachment to proteins factor 3: ECU09_1170.

Other genes on the map:
* ECU09_1070: uncharacterized protein [K05290]
